Riboflavin biosynthesis in Pseudidiomarina donghaiensis

Class: Cofactor biosynthesis. Proteins placed by automatic annotation (unreviewed entries).

Sub-pathway: 2-hydroxy-3-oxobutyl phosphate from D-ribulose 5-phosphate
Step 1 of 1: 3,4-dihydroxy-2-butanone-4-phosphate synthase (EC 4.1.99.12). Genes: ribB (CWE24_03610, A0A432XMW3)
  D-ribulose 5-phosphate = (2S)-2-hydroxy-3-oxobutyl phosphate + formate + H(+) [RHEA:18457]

Sub-pathway: 5-amino-6-(D-ribitylamino)uracil from GTP
Step 2 of 4: diaminohydroxyphosphoribosylaminopyrimidine deaminase (EC 3.5.4.26); 5-amino-6-(5-phosphoribosylamino)uracil reductase (EC 1.1.1.193). Genes: ribD (CWE24_03605, A0A432XLK3)
  2,5-diamino-6-hydroxy-4-(5-phosphoribosylamino)-pyrimidine + H2O + H(+) = 5-amino-6-(5-phospho-D-ribosylamino)uracil + NH4(+) [RHEA:21868]
  5-amino-6-(5-phospho-D-ribitylamino)uracil + NADP(+) = 5-amino-6-(5-phospho-D-ribosylamino)uracil + NADPH + H(+) [RHEA:17845]

Sub-pathway: riboflavin from 2-hydroxy-3-oxobutyl phosphate and 5-amino-6-(D-ribitylamino)uracil
Step 1 of 2: 6,7-dimethyl-8-ribityllumazine synthase (EC 2.5.1.78). Genes: ribH (CWE24_09225, A0A432XFG8)
  (2S)-2-hydroxy-3-oxobutyl phosphate + 5-amino-6-(D-ribitylamino)uracil = 6,7-dimethyl-8-(1-D-ribityl)lumazine + phosphate + 2 H2O + H(+) [RHEA:26152]
